Reactions with no subsystem in Proteus penneri ATCC 35198
Subsystem of AGORA2 Proteus penneri ATCC 35198, a genome-scale metabolic model of Proteus penneri ATCC 35198, version 2.01. It holds 1 reaction.

reaction | equation | compartment | EC | gene rule | PMID
biomass251 | 0.0030965 10-Formyltetrahydrofolate + 0.0030965 2-Demethylmenaquinone 8 + 0.0030965 5-Methyltetrahydrofolate + 0.0030965 acyl carrier protein + 0.025011 Peptidoglycan polymer (n subunits) + 0.0030965 Adenosylcobalamin + 0.42793 L-alanine + 0.0030965 S-Adenosyl-L-methionine + 0.2467 L-arginine + 0.20083 L-asparagine + 0.20083 L-aspartate + 40.1102 ATP + 0.0030965 calcium(2+) + 0.0030965 Chloride + 0.010648 cardiolipin (tetraoctadecanoyl, n-C18:0) + 0.010648 cardiolipin (14-methyl-hexadecanoyl, anteiso-C17) + 0.010648 cardiolipin (15-methyl-hexadecanoyl, iso-C17) + 0.0030965 Coenzyme A + 0.0030965 Co2+ + 0.025011 core oligosaccharide lipid A + 0.084104 CTP + 0.0030965 Cu2+ + 0.076146 L-cysteine + 0.019921 dATP + 0.012125 dCTP + 0.012125 dGTP + DNA replication + 0.02504 dTDP-L-rhamnose + 0.019921 dTTP + 0.0030965 Flavin adenine dinucleotide oxidized + 0.0030965 Fe2+ + 0.0030965 Fe3+ + 0.21909 L-glutamine + 0.21909 L-glutamate + 0.50987 Glycine + 0.0030965 Reduced glutathione + 0.13541 GTP + 35.5403 Water + 0.079264 L-histidine + 0.2418 L-isoleucine + 0.0030965 potassium + 0.02504 KDO(2)-lipid IV(A) with laurate + 0.37539 L-leucine + 0.28544 L-lysine + 0.1278 L-methionine + 0.0030965 magnesium + 0.0030965 Mn2+ + 0.0030965 Menaquinone 8 + 0.0030965 Nicotinamide adenine dinucleotide + 0.0030965 Nicotinamide adenine dinucleotide phosphate + 0.010648 phosphatidylethanolamine (dioctadecanoyl, n-C18:0) + 0.010648 Phosphatidylethanolamine (14-methyl-hexadecanoyl, anteiso-C17) + 0.010648 Phosphatidylethanolamine (15-methyl-hexadecanoyl, iso-C17) + 0.010648 Phosphatidylglycerol (dioctadecanoyl, n-C18:0) + 0.010648 Phosphatidylglycerol (14-methyl-hexadecanoyl, anteiso-C17) + 0.010648 Phosphatidylglycerol (15-methyl-hexadecanoyl, iso-C17) + 0.15452 L-phenylalanine + 0.0030965 Protoheme + 0.18435 L-proline + Protein biosynthesis + 0.0030965 Putrescine + 0.0030965 Pyridoxal 5-phosphate + 0.0030965 Ubiquinone-8 + 0.0030965 Riboflavin + RNA transcription + 0.17946 L-serine + 0.0030965 Siroheme + 0.0030965 sulfate + 0.0030965 Spermidine + 0.0030965 5,6,7,8-Tetrahydrofolate + 0.0030965 Thiamine diphosphate + 0.21107 L-threonine + 0.047202 L-tryptophan + 0.12068 L-tyrosine + 0.025011 Undecaprenyl diphosphate + 0.090832 UTP + 0.35223 L-valine + 0.0030965 Zinc → 0.025011 Peptidoglycan polymer (n-1 subunits) + 40 ADP + 0.0030965 apoprotein + Produced biomass + 0.0030965 Cobinamide + 0.0030965 5,6-Dimethylbenzimidazole + 40 proton + 39.9969 hydrogenphosphate + 0.48461 Diphosphate | cytoplasm | - | - | -